UDP-alpha-D-glucuronate biosynthesis in Herpetotheres cachinnans

Class: Nucleotide-sugar biosynthesis. Proteins placed by automatic annotation (unreviewed entries).

Sub-pathway: UDP-alpha-D-glucuronate from UDP-alpha-D-glucose
Step 1 of 1: UDP-glucose 6-dehydrogenase (EC 1.1.1.22). Genes: Ugdh (HERCAC_R03830, A0A7L0GI93)
  UDP-alpha-D-glucose + 2 NAD(+) + H2O = UDP-alpha-D-glucuronate + 2 NADH + 3 H(+) [RHEA:23596]
